L-histidine biosynthesis in Glacieibacterium arshaanense

Class: Amino-acid biosynthesis. Proteins placed by automatic annotation (unreviewed entries).

Sub-pathway: L-histidine from 5-phospho-alpha-D-ribose 1-diphosphate
Step 1 of 9: ATP phosphoribosyltransferase (EC 2.4.2.17). Genes: hisG (EUV02_14615, A0A4Y9EKA1)
  1-(5-phospho-beta-D-ribosyl)-ATP + diphosphate = 5-phospho-alpha-D-ribose 1-diphosphate + ATP [RHEA:18473]
Step 2 of 9: phosphoribosyl-ATP diphosphatase (EC 3.6.1.31). Genes: hisE (EUV02_13365, A0A4Y9ELC3)
  1-(5-phospho-beta-D-ribosyl)-ATP + H2O = 1-(5-phospho-beta-D-ribosyl)-5'-AMP + diphosphate + H(+) [RHEA:22828]
Step 3 of 9: phosphoribosyl-AMP cyclohydrolase (EC 3.5.4.19); phosphoribosyl-ATP diphosphatase (EC 3.6.1.31). Genes: hisI (EUV02_04485, A0A4Y9ERK2)
  1-(5-phospho-beta-D-ribosyl)-5'-AMP + H2O = 1-(5-phospho-beta-D-ribosyl)-5-[(5-phospho-beta-D-ribosylamino)methylideneamino]imidazole-4-carboxamide [RHEA:20049]
  1-(5-phospho-beta-D-ribosyl)-ATP + H2O = 1-(5-phospho-beta-D-ribosyl)-5'-AMP + diphosphate + H(+) [RHEA:22828]
Step 4 of 9: 1-(5-phosphoribosyl)-5-[(5-phosphoribosylamino)methylideneamino]imidazole-4-carboxamide isomerase (EC 5.3.1.16). Genes: hisA (EUV02_13375, A0A4Y9EMW1)
  1-(5-phospho-beta-D-ribosyl)-5-[(5-phospho-beta-D-ribosylamino)methylideneamino]imidazole-4-carboxamide = 5-[(5-phospho-1-deoxy-D-ribulos-1-ylimino)methylamino]-1-(5-phospho-beta-D-ribosyl)imidazole-4-carboxamide [RHEA:15469]
Step 5 of 9: imidazole glycerol-phosphate synthase (EC 4.3.2.10). Genes: hisF (EUV02_13370, A0A4Y9EKF2)
  5-[(5-phospho-1-deoxy-D-ribulos-1-ylimino)methylamino]-1-(5-phospho-beta-D-ribosyl)imidazole-4-carboxamide + L-glutamine = D-erythro-1-(imidazol-4-yl)glycerol 3-phosphate + 5-amino-1-(5-phospho-beta-D-ribosyl)imidazole-4-carboxamide + L-glutamate + H(+) [RHEA:24793]
Step 5 of 9: imidazole glycerol-phosphate synthase (EC 4.3.2.10); glutaminase (EC 3.5.1.2). Genes: hisH (EUV02_13380, A0A4Y9EKJ3)
  5-[(5-phospho-1-deoxy-D-ribulos-1-ylimino)methylamino]-1-(5-phospho-beta-D-ribosyl)imidazole-4-carboxamide + L-glutamine = D-erythro-1-(imidazol-4-yl)glycerol 3-phosphate + 5-amino-1-(5-phospho-beta-D-ribosyl)imidazole-4-carboxamide + L-glutamate + H(+) [RHEA:24793]
  L-glutamine + H2O = L-glutamate + NH4(+) [RHEA:15889]
Step 6 of 9: imidazoleglycerol-phosphate dehydratase (EC 4.2.1.19). Genes: hisB (EUV02_13385, A0A4Y9EKQ5)
  D-erythro-1-(imidazol-4-yl)glycerol 3-phosphate = 3-(imidazol-4-yl)-2-oxopropyl phosphate + H2O [RHEA:11040]
Step 7 of 9: histidinol-phosphate transaminase (EC 2.6.1.9). Genes: hisC (EUV02_09850, A0A4Y9EN37)
  L-histidinol phosphate + 2-oxoglutarate = 3-(imidazol-4-yl)-2-oxopropyl phosphate + L-glutamate [RHEA:23744]
Step 9 of 9: histidinol dehydrogenase (EC 1.1.1.23). Genes: hisD (EUV02_14620, A0A4Y9EJT4)
  L-histidinol + 2 NAD(+) + H2O = L-histidine + 2 NADH + 3 H(+) [RHEA:20641]
